NAD biosynthesis in Acetilactobacillus jinshanensis HSLZ-75

Genome GCF_004359375.1 (Bacilli); 4 of 9 orthologous groups present.

- PncB, Nicotinate phosphoribosyltransferase (COG1488; EC 6.3.4.21): ELX58_RS00820 (WP_133441289.1, 485 aa), ELX58_RS02960 (WP_133441678.1, 481 aa)
- NadD, Nicotinate mononucleotide adenylyltransferase (COG1057; EC 2.7.7.18): ELX58_RS05890 (WP_133442224.1, 213 aa)
- NadE, NAD+ synthase (COG0171; EC 6.3.1.5): ELX58_RS00720 (WP_133441271.1, 276 aa)
- PncC, Nicotinamide mononucleotide deamidase (COG1546; EC 3.5.1.42): ELX58_RS06450 (WP_236747666.1, 248 aa)
Not found in this genome: NadB (COG0029), NadA (COG0379), NadC (COG0157), NadR (COG1056), NadR3 (COG3172)
